# Cell division > cell cycle organisation > chromosome segregation > prospindle assembly factor *(TPX2)

Organism: Solanum tuberosum
Source: MapMan bin assignment (Mercator4 v7, UniTato)

Genes assigned to this bin (3):
- Soltu.DM.07G020050
- Soltu.DM.10G004010
- Soltu.DM.12G022790

Identifier: 12.2.3.8
Parent bin: Cell division > cell cycle organisation > chromosome segregation
